A KEGG organism pathway
Organism: Dyella sp. GSA-30 (Prokaryotes > Bacteria > other Gammaproteobacteria > Dyella)
Projected from a reference pathway through KEGG orthologs, so not all of it need apply to this organism.

## Reaction sequence 1 (genes listed for only part of it)
Step 1: L-Tryptophan => L-Formylkynurenine. L-Tryptophan + Oxygen <=> L-Formylkynurenine (R00678, EC 1.13.11.11). Catalysed by tryptophan 2,3-dioxygenase: kynA (DYGSA30_16090).
Step 2: L-Formylkynurenine => L-Kynurenine. Reaction R01959. No gene is listed for this step.
Step 3: L-Kynurenine => 3-Hydroxy-L-kynurenine. L-Kynurenine + Oxygen + NADPH + H+ <=> 3-Hydroxy-L-kynurenine + NADP+ + H2O (R01960, EC 1.14.13.9). Catalysed by kynurenine 3-monooxygenase: kmo (DYGSA30_26580).
Step 4: 3-Hydroxy-L-kynurenine => 3-Hydroxyanthranilate. 3-Hydroxy-L-kynurenine + H2O <=> 3-Hydroxyanthranilate + L-Alanine (R02668, EC 3.7.1.3). Catalysed by kynureninase: kynU (DYGSA30_21390).
Step 5: 3-Hydroxyanthranilate => 2-Amino-3-carboxymuconate semialdehyde. 3-Hydroxyanthranilate + Oxygen <=> 2-Amino-3-carboxymuconate semialdehyde (R02665, EC 1.13.11.6). Catalysed by 3-hydroxyanthranilate 3,4-dioxygenase: nbaC (DYGSA30_38220).
Step 6: 2-Amino-3-carboxymuconate semialdehyde => 2-Aminomuconate semialdehyde. 2-Amino-3-carboxymuconate semialdehyde <=> 2-Aminomuconate semialdehyde + CO2 (R04323, EC 4.1.1.45). Catalysed by aminocarboxymuconate-semialdehyde decarboxylase: DYGSA30_21410, DYGSA30_46230.
Step 7: 2-Aminomuconate semialdehyde => 2-Aminomuconate. 2-Aminomuconate semialdehyde + NAD+ + H2O <=> 2-Aminomuconate + H+ + NADH (R03889, EC 1.2.1.32). Catalysed by aminomuconate-semialdehyde/2-hydroxymuconate-6-semialdehyde dehydrogenase: DYGSA30_20930.

## Further reactions
* 3-Hydroxyanthranilate => Cinnavalininate. 2 3-Hydroxyanthranilate + 4 Oxygen <=> Cinnavalininate + 2 Superoxide + 2 Hydrogen peroxide + 2 H+ (R02670, EC 1.11.1.21, 1.11.1.6). Catalysed by catalase: DYGSA30_08180, katA (DYGSA30_23940), DYGSA30_42600; catalase-peroxidase: katG (DYGSA30_05910).
* Indole-3-acetaldehyde => Indole-3-acetate. Indole-3-acetaldehyde + NAD+ + H2O <=> Indole-3-acetate + NADH + H+ (R02678, EC 1.2.1.3). Catalysed by aldehyde dehydrogenase (NAD+): DYGSA30_13460.
* (Indol-3-yl)acetamide => Indole-3-acetate. (Indol-3-yl)acetamide + H2O <=> Indole-3-acetate + Ammonia (R03096, EC 3.5.1.4). Catalysed by amidase: gatAX (DYGSA30_41730).
* L-Formylkynurenine => Formylanthranilate. L-Formylkynurenine + H2O <=> Formylanthranilate + L-Alanine (R03936, EC 3.7.1.3). Catalysed by kynureninase: kynU.
* L-Kynurenine => Anthranilate. L-Kynurenine + H2O <=> Anthranilate + L-Alanine (R00987, EC 3.7.1.3). Catalysed by kynureninase: kynU.
* 3-Hydroxykynurenamine => 4,8-Dihydroxyquinoline. 3-Hydroxykynurenamine + Oxygen <=> 4,8-Dihydroxyquinoline + Ammonia + Hydrogen peroxide (R04907, EC 1.4.3.4). Catalysed by monoamine oxidase: DYGSA30_32980.
* 2-Oxoadipate => Glutaryl-CoA. 2-Oxoadipate + CoA + NAD+ <=> Glutaryl-CoA + CO2 + NADH + H+ (R01933, EC 1.2.1.-). Catalysed by dihydrolipoyl dehydrogenase: lpdA (DYGSA30_01740), ldp (DYGSA30_27480); 2-oxoglutarate dehydrogenase E2 component (dihydrolipoamide succinyltransferase): sucB (DYGSA30_27490).
* Glutaryl-CoA => Crotonoyl-CoA. Glutaryl-CoA + Electron-transferring flavoprotein <=> Crotonoyl-CoA + Reduced electron-transferring flavoprotein + CO2 (R02488, EC 1.3.8.6). Catalysed by glutaryl-CoA dehydrogenase: gcdH (DYGSA30_25630).
* Crotonoyl-CoA => (S)-3-Hydroxybutanoyl-CoA. (S)-3-Hydroxybutanoyl-CoA <=> Crotonoyl-CoA + H2O (R03026, EC 4.2.1.17). Catalysed by enoyl-CoA hydratase: DYGSA30_22640; 3-hydroxyacyl-CoA dehydrogenase / enoyl-CoA hydratase / 3-hydroxybutyryl-CoA epimerase: fadB_2 (DYGSA30_37710).
* (S)-3-Hydroxybutanoyl-CoA => Acetoacetyl-CoA. (S)-3-Hydroxybutanoyl-CoA + NAD+ <=> Acetoacetyl-CoA + NADH + H+ (R01975, EC 1.1.1.35). Catalysed by 3-hydroxyacyl-CoA dehydrogenase / enoyl-CoA hydratase / 3-hydroxybutyryl-CoA epimerase: fadB_2.
* Acetoacetyl-CoA => Acetyl-CoA. 2 Acetyl-CoA <=> CoA + Acetoacetyl-CoA (R00238, EC 2.3.1.9). Catalysed by acetyl-CoA C-acetyltransferase: yfcY (DYGSA30_09370), DYGSA30_18340, atoB (DYGSA30_21640).
* 2-Aminomuconate => gamma-Oxalocrotonate. 2-Aminomuconate + H2O <=> gamma-Oxalocrotonate + Ammonia (R03887, EC 3.5.99.5). Catalysed by 2-aminomuconate deaminase: DYGSA30_20910.
* 5-Hydroxykynurenamine => 4,6-Dihydroxyquinoline. 5-Hydroxykynurenamine + H2O + Oxygen <=> 4,6-Dihydroxyquinoline + Ammonia + Hydrogen peroxide + H2O (R04908, EC 1.4.3.4). Catalysed by monoamine oxidase: DYGSA30_32980.
* Serotonin => 5-Hydroxyindoleacetaldehyde. Serotonin + H2O + Oxygen <=> 5-Hydroxyindoleacetaldehyde + Ammonia + Hydrogen peroxide (R02908, EC 1.4.3.4). Catalysed by monoamine oxidase: DYGSA30_32980.
* 5-Hydroxyindoleacetaldehyde => 5-Hydroxyindoleacetate. 5-Hydroxyindoleacetaldehyde + NAD+ + H2O <=> 5-Hydroxyindoleacetate + H+ + NADH (R04903, EC 1.2.1.3). Catalysed by aldehyde dehydrogenase (NAD+): DYGSA30_13460.
* Tryptamine => Indole-3-acetaldehyde. Tryptamine + H2O + Oxygen <=> Indole-3-acetaldehyde + Ammonia + Hydrogen peroxide (R02173, EC 1.4.3.4). Catalysed by monoamine oxidase: DYGSA30_32980.

The pathway described above: Tryptophan metabolism - Dyella sp. GSA-30
KEGG pathway dyg00380
Class: Metabolism > Amino acid metabolism
